A KEGG organism pathway
Organism: Parolsenella catena (Prokaryotes > Bacteria > Actinomycetota > Parolsenella)
Projected from a reference pathway through KEGG orthologs, so not all of it need apply to this organism.

Reaction sequence 1
Step 1: D-Fructose 6-phosphate => D-Glucosamine 6-phosphate. L-Glutamine + D-Fructose 6-phosphate <=> L-Glutamate + D-Glucosamine 6-phosphate (R00768, EC 2.6.1.16). Catalysed by glutamine---fructose-6-phosphate transaminase (isomerizing): glmS (Pcatena_14930).
Step 2: D-Glucosamine 6-phosphate <=> alpha-D-Glucosamine 1-phosphate. alpha-D-Glucosamine 1-phosphate <=> D-Glucosamine 6-phosphate (R02060, EC 5.4.2.10). Catalysed by phosphoglucosamine mutase: glmM (Pcatena_12980).
Step 3: alpha-D-Glucosamine 1-phosphate => N-Acetyl-alpha-D-glucosamine 1-phosphate. Acetyl-CoA + alpha-D-Glucosamine 1-phosphate <=> CoA + N-Acetyl-alpha-D-glucosamine 1-phosphate (R05332, EC 2.3.1.157). Catalysed by bifunctional UDP-N-acetylglucosamine pyrophosphorylase / glucosamine-1-phosphate N-acetyltransferase: glmU (Pcatena_02710).
Step 4: N-Acetyl-alpha-D-glucosamine 1-phosphate => UDP-N-acetyl-alpha-D-glucosamine. UTP + N-Acetyl-alpha-D-glucosamine 1-phosphate <=> Diphosphate + UDP-N-acetyl-alpha-D-glucosamine (R00416, EC 2.7.7.23). Catalysed by bifunctional UDP-N-acetylglucosamine pyrophosphorylase / glucosamine-1-phosphate N-acetyltransferase: glmU.
Step 5: UDP-N-acetyl-alpha-D-glucosamine => UDP-N-acetyl-3-(1-carboxyvinyl)-D-glucosamine. Phosphoenolpyruvate + UDP-N-acetyl-alpha-D-glucosamine <=> UDP-N-acetyl-3-(1-carboxyvinyl)-D-glucosamine + Orthophosphate (R00660, EC 2.5.1.7). Catalysed by UDP-N-acetylglucosamine 1-carboxyvinyltransferase: murA (Pcatena_15140).
Step 6: UDP-N-acetyl-3-(1-carboxyvinyl)-D-glucosamine => UDP-N-acetylmuramate. UDP-N-acetylmuramate + NAD+ <=> UDP-N-acetyl-3-(1-carboxyvinyl)-D-glucosamine + NADH + H+ (R03191, EC 1.3.1.98). Catalysed by UDP-N-acetylmuramate dehydrogenase: murB_1 (Pcatena_06390), murB_2 (Pcatena_13180). Alternatively: UDP-N-acetylmuramate + NADP+ <=> UDP-N-acetyl-3-(1-carboxyvinyl)-D-glucosamine + NADPH + H+ (R03192, EC 1.3.1.98). Catalysed by UDP-N-acetylmuramate dehydrogenase: murB_1, murB_2.

Reaction sequence 2
Step 1: alpha-D-Glucose => alpha-D-Glucose 6-phosphate. ATP + alpha-D-Glucose <=> ADP + alpha-D-Glucose 6-phosphate (R01786, EC 2.7.1.2). Catalysed by glucokinase: glk (Pcatena_01400).
Step 2: alpha-D-Glucose 6-phosphate <=> D-Glucose 1-phosphate. D-Glucose 1-phosphate <=> alpha-D-Glucose 6-phosphate (R00959, EC 5.4.2.2). Catalysed by phosphoglucomutase: pgm (Pcatena_12470).
Step 3: D-Glucose 1-phosphate <=> UDP-glucose. UTP + D-Glucose 1-phosphate <=> Diphosphate + UDP-glucose (R00289, EC 2.7.7.9). Catalysed by UTP--glucose-1-phosphate uridylyltransferase: galU (Pcatena_15110).

Reaction sequence 3
Step 1: alpha-D-Galactose => alpha-D-Galactose 1-phosphate. ATP + alpha-D-Galactose <=> ADP + alpha-D-Galactose 1-phosphate (R01092, EC 2.7.1.6). Catalysed by galactokinase: galK (Pcatena_02380).
Step 2: alpha-D-Galactose 1-phosphate <=> UDP-alpha-D-galactose. UDP-glucose + alpha-D-Galactose 1-phosphate <=> D-Glucose 1-phosphate + UDP-alpha-D-galactose (R00955, EC 2.7.7.12). Catalysed by UDPglucose--hexose-1-phosphate uridylyltransferase: galT (Pcatena_02370).

Reaction sequence 4
Step 1: UDP-glucose <=> UDP-alpha-D-galactose (R00291, EC 5.1.3.2). Catalysed by UDP-glucose 4-epimerase: galE (Pcatena_13240).
Step 2: UDP-alpha-D-galactose <=> UDP-alpha-D-galactofuranose (R00505, EC 5.4.99.9). Catalysed by UDP-galactopyranose mutase: glf_1 (Pcatena_07010), glf_2 (Pcatena_12030).

Further reactions
D-Fructose 6-phosphate <=> D-Mannose 6-phosphate. D-Mannose 6-phosphate <=> D-Fructose 6-phosphate (R00772, EC 5.3.1.8). Catalysed by mannose-6-phosphate isomerase: manA_1 (Pcatena_00390), manA_2 (Pcatena_00450), manA_3 (Pcatena_06920), manA_4 (Pcatena_14180).
D-Glucosamine 6-phosphate => D-Fructose 6-phosphate. D-Glucosamine 6-phosphate + H2O <=> D-Fructose 6-phosphate + Ammonia (R00765, EC 3.5.99.6). Catalysed by glucosamine-6-phosphate deaminase: nagB_1 (Pcatena_02090), nagB_2 (Pcatena_13440).
N-Acetyl-D-glucosamine 6-phosphate => D-Glucosamine 6-phosphate. N-Acetyl-D-glucosamine 6-phosphate + H2O <=> D-Glucosamine 6-phosphate + Acetate (R02059, EC 3.5.1.25). Catalysed by N-acetylglucosamine-6-phosphate deacetylase: nagA_1 (Pcatena_02100), nagA_2 (Pcatena_12940).
N-Acetyl-D-glucosamine => N-Acetyl-D-glucosamine 6-phosphate. Protein N(pi)-phospho-L-histidine + N-Acetyl-D-glucosamine <=> Protein histidine + N-Acetyl-D-glucosamine 6-phosphate (R05199, EC 2.7.1.193). Catalysed by sugar PTS system EIIA component: Pcatena_13330.
N-Acetylmuramic acid 6-phosphate <=> N-Acetyl-D-glucosamine 6-phosphate. (R)-Lactate + N-Acetyl-D-glucosamine 6-phosphate <=> N-Acetylmuramic acid 6-phosphate + H2O (R08555, EC 4.2.1.126). Catalysed by N-acetylmuramic acid 6-phosphate etherase: murQ (Pcatena_11810).
N-Acetylmuramate => N-Acetylmuramic acid 6-phosphate. N-Acetylmuramate + Protein N(pi)-phospho-L-histidine <=> N-Acetylmuramic acid 6-phosphate + Protein histidine (R08559, EC 2.7.1.192). Catalysed by sugar PTS system EIIA component: Pcatena_13330.
alpha-D-Glucose 6-phosphate <=> beta-D-Fructose 6-phosphate (R02740, EC 5.3.1.9). Catalysed by glucose-6-phosphate isomerase: pgi_1 (Pcatena_01200), pgi_2 (Pcatena_02000).
alpha-D-Glucose 6-phosphate <=> D-Fructose 6-phosphate (R13199, EC 5.3.1.9). Catalysed by glucose-6-phosphate isomerase: pgi_1, pgi_2.
D-Glucose 1-phosphate <=> ADP-glucose. ATP + D-Glucose 1-phosphate <=> Diphosphate + ADP-glucose (R00948, EC 2.7.7.27). Catalysed by glucose-1-phosphate adenylyltransferase: glgC_1 (Pcatena_01500), glgC_2 (Pcatena_01510).
D-Glucose 1-phosphate => dTDP-glucose. dTTP + D-Glucose 1-phosphate <=> Diphosphate + dTDP-glucose (R02328, EC 2.7.7.24). Catalysed by glucose-1-phosphate thymidylyltransferase: rfbA_1 (Pcatena_08840), rfbA_2 (Pcatena_12100).
UDP-L-arabinose <=> UDP-L-arabinofuranose (R09009, EC 5.4.99.9). Catalysed by UDP-galactopyranose mutase: glf_1, glf_2.
D-Mannose => D-Mannose 6-phosphate. Protein N(pi)-phospho-L-histidine + D-Mannose <=> Protein histidine + D-Mannose 6-phosphate (R02630, EC 2.7.1.191). Catalysed by mannose PTS system EIIA component: Pcatena_00410; mannose PTS system EIIAB component: manX_2 (Pcatena_09330), manX2 (Pcatena_12910); mannose PTS system EIIC component: manY (Pcatena_00430), ptnC (Pcatena_09320), Pcatena_12930; mannose PTS system EIID component: ptnD (Pcatena_09310), Pcatena_12920.
D-Glucose => alpha-D-Glucose 6-phosphate. Protein N(pi)-phospho-L-histidine + D-Glucose <=> Protein histidine + alpha-D-Glucose 6-phosphate (R02738, EC 2.7.1.199). Catalysed by sugar PTS system EIIA component: Pcatena_13330.
N-Acetyl-D-galactosamine => N-Acetyl-D-galactosamine 6-phosphate. N-Acetyl-D-galactosamine + Protein N(pi)-phospho-L-histidine <=> N-Acetyl-D-galactosamine 6-phosphate + Protein histidine (R08366, EC 2.7.1.-). Catalysed by N-acetylgalactosamine PTS system EIIA component: manX_3 (Pcatena_12880).
D-Galactosamine => D-Galactosamine 6-phosphate. D-Galactosamine + Protein N(pi)-phospho-L-histidine <=> D-Galactosamine 6-phosphate + Protein histidine (R08367, EC 2.7.1.-). Catalysed by N-acetylgalactosamine PTS system EIIA component: manX_3.

This pathway is Amino sugar and nucleotide sugar metabolism - Parolsenella catena.
KEGG pathway pcat00520
Class: Metabolism > Glycan biosynthesis and metabolism

Modules complete in this genome
UDP-Glc biosynthesis, Glc => UDP-Glc (M00549)
UDP-Gal biosynthesis, Gal => UDP-Gal (M00554)
UDP-GlcNAc biosynthesis, prokaryotes, Fru-6P => UDP-GlcNAc (M00909)
UDP-MurNAc biosynthesis, Fru-6P => UDP-MurNAc (M00995)
UDP-Galf biosynthesis, UDP-Glc => UDP-Galf (M01004)
